MapMan bin: Cell cycle organisation > mitosis and meiosis > meiotic recombination > meiotic double strand break processing > MRE11-RAD50-NBS1 (MRN) complex
Species: Schrenkiella parvula
Database: MapMan bin assignment (PLAZA 5.0)
Identifier: 13.3.5.3.1
Parent bin: Cell cycle organisation > mitosis and meiosis > meiotic recombination > meiotic double strand break processing
Child terms with annotated genes: Cell cycle organisation > mitosis and meiosis > meiotic recombination > meiotic double strand break processing > MRE11-RAD50-NBS1 (MRN) complex > component MRE11 (1); Cell cycle organisation > mitosis and meiosis > meiotic recombination > meiotic double strand break processing > MRE11-RAD50-NBS1 (MRN) complex > component RAD50 (1); Cell cycle organisation > mitosis and meiosis > meiotic recombination > meiotic double strand break processing > MRE11-RAD50-NBS1 (MRN) complex > component NBS1 (1)

Cell cycle organisation > mitosis and meiosis > meiotic recombination > meiotic double strand break processing > MRE11-RAD50-NBS1 (MRN) complex > component MRE11 (1):
- Sp6g16300

Cell cycle organisation > mitosis and meiosis > meiotic recombination > meiotic double strand break processing > MRE11-RAD50-NBS1 (MRN) complex > component RAD50 (1):
- Sp4g14350

Cell cycle organisation > mitosis and meiosis > meiotic recombination > meiotic double strand break processing > MRE11-RAD50-NBS1 (MRN) complex > component NBS1 (1):
Sp3g01710
